Gluconeogenesis in Brumimicrobium oceani

Class: Carbohydrate biosynthesis. Proteins placed by automatic annotation (unreviewed entries).

Member: glucose-6-phosphate isomerase (EC 5.3.1.9). Genes: pgi (DIT68_03955, A0A2U2XF61)
  alpha-D-glucose 6-phosphate = beta-D-fructose 6-phosphate [RHEA:11816]
Member: triose-phosphate isomerase (EC 5.3.1.1). Genes: tpiA (DIT68_15045, A0A2U2X0Y1)
  D-glyceraldehyde 3-phosphate = dihydroxyacetone phosphate [RHEA:18585]
Member: phosphoenolpyruvate carboxykinase (ATP) (EC 4.1.1.49). Genes: pckA (DIT68_03550, A0A2U2XEU4)
  oxaloacetate + ATP = phosphoenolpyruvate + ADP + CO2 [RHEA:18617]
Member: pyruvate carboxylase (EC 6.4.1.1). Genes: DIT68_12185 (A0A2U2XAR6)
  hydrogencarbonate + pyruvate + ATP = oxaloacetate + ADP + phosphate + H(+) [RHEA:20844]
